One subsystem of EMBL GEMs Pseudorhodobacter antarcticus KCTC 23700, a genome-scale metabolic model of Pseudorhodobacter antarcticus KCTC 23700: 7 reactions and 8 genes.
The model file names no subsystems; reactions are grouped by the subsystem or pathway that their identifiers have in BiGG, VMH, KEGG or MetaCyc, so a group may be only a fragment of its pathway.

1. Allantoinase, EC 3.5.2.5
   Allantoin + H2O => Allantoate + H+  (cytosol)
   Genes: WP_050520513.1 or WP_050521269.1

2. L-glutamate ferredoxin oxidoreductase, EC 1.4.7.1
   2-Oxoglutarate + L-Glutamine + 2 H+ + 2 Reduced ferredoxin => 2 L-Glutamate + 2 Oxidized ferredoxin  (cytosol)
   Genes: WP_050519654.1

3. GLYCL 2, EC 2.1.2.10
   CO2 + 5,10-Methylenetetrahydrofolate + NADH + Ammonium => Glycine + NAD+ + 5,6,7,8-Tetrahydrofolate  (cytosol)
   Genes: WP_050518714.1 or WP_050519689.1 or WP_050520461.1

4. Carboxylic acid dissociation
   CO2 + H2O <=> Carbonic acid  (cytosol)
   Genes: WP_050521434.1

5. Nitrate reductase (Ubiquinol-8)
   Ubiquinol-8 [cytosol] + Nitrate [periplasm] => Ubiquinone-8 [cytosol] + H2O [periplasm] + Nitrite [periplasm]

6. Nitrite Reductase (Ubiquinole-8, periplasm)
   3 Ubiquinol-8 [cytosol] + 2 H+ [periplasm] + Nitrite [periplasm] => 3 Ubiquinone-8 [cytosol] + 2 H2O [periplasm] + Ammonium [periplasm]

7. Ureidoglycolate hydrolase, EC 3.5.3.19
   2 H+ + H2O + (-)-Ureidoglycolate => CO2 + Glyoxylate + 2 Ammonium  (cytosol)
   Genes: WP_050520511.1

Genes: WP_050520513.1, WP_050521269.1, WP_050519654.1, WP_050518714.1, WP_050519689.1, WP_050520461.1, WP_050521434.1, WP_050520511.1

Subsystem: Nitrogen metabolism